Terpenoid backbone biosynthesis - Salinispira pacifica
KEGG pathway slr00900
Organism: Salinispira pacifica (Prokaryotes > Bacteria > Spirochaetota > Salinispira)
Genes are placed on KEGG's reference pathway by orthology. The organism may not use every step.
Class: Metabolism > Metabolism of terpenoids and polyketides

C5 isoprenoid biosynthesis, mevalonate pathway (module M00095, partly present)
1) Acetyl-CoA <=> Acetoacetyl-CoA. 2 Acetyl-CoA <=> CoA + Acetoacetyl-CoA (R00238, EC 2.3.1.9). Catalysed by acetyl-CoA C-acetyltransferase: L21SP2_1976, L21SP2_3014.
2) Acetoacetyl-CoA + Acetyl-CoA => (S)-3-Hydroxy-3-methylglutaryl-CoA. (S)-3-Hydroxy-3-methylglutaryl-CoA + CoA <=> Acetyl-CoA + H2O + Acetoacetyl-CoA (R01978, EC 2.3.3.10). Catalysed by hydroxymethylglutaryl-CoA synthase: L21SP2_0416, L21SP2_2959.
3) (S)-3-Hydroxy-3-methylglutaryl-CoA => (R)-Mevalonate. Reaction R02082. No gene is listed for this step.
4) (R)-Mevalonate => (R)-5-Phosphomevalonate. ATP + (R)-Mevalonate <=> ADP + (R)-5-Phosphomevalonate (R02245, EC 2.7.1.36). Catalysed by mevalonate kinase: L21SP2_2966.
5) (R)-5-Phosphomevalonate => (R)-5-Diphosphomevalonate. ATP + (R)-5-Phosphomevalonate <=> ADP + (R)-5-Diphosphomevalonate (R03245, EC 2.7.4.2). Catalysed by phosphomevalonate kinase: L21SP2_2965.
6) (R)-5-Diphosphomevalonate => Isopentenyl diphosphate. ATP + (R)-5-Diphosphomevalonate <=> ADP + Orthophosphate + Isopentenyl diphosphate + CO2 (R01121, EC 4.1.1.33). Catalysed by diphosphomevalonate decarboxylase: L21SP2_2962.
7) Isopentenyl diphosphate <=> Dimethylallyl diphosphate. Reaction R01123. No gene is listed for this step.

C10-C20 isoprenoid biosynthesis, bacteria (module M00364, partly present)
1) Dimethylallyl diphosphate + Isopentenyl diphosphate => Geranyl diphosphate. Dimethylallyl diphosphate + Isopentenyl diphosphate <=> Diphosphate + Geranyl diphosphate (R01658, EC 2.5.1.1). Catalysed by geranylgeranyl diphosphate synthase, type I: L21SP2_1900.
2) Geranyl diphosphate + Isopentenyl diphosphate => trans,trans-Farnesyl diphosphate. Geranyl diphosphate + Isopentenyl diphosphate <=> Diphosphate + trans,trans-Farnesyl diphosphate (R02003, EC 2.5.1.10). Catalysed by geranylgeranyl diphosphate synthase, type I: L21SP2_1900.
3) trans,trans-Farnesyl diphosphate + Isopentenyl diphosphate => Geranylgeranyl diphosphate. trans,trans-Farnesyl diphosphate + Isopentenyl diphosphate <=> Diphosphate + Geranylgeranyl diphosphate (R02061, EC 2.5.1.29). Catalysed by geranylgeranyl diphosphate synthase, type I: L21SP2_1900.

Further reactions
  (S)-3-Hydroxy-3-methylglutaryl-CoA <=> (R)-Mevalonate. (R)-Mevalonate + CoA + 2 NAD+ <=> (S)-3-Hydroxy-3-methylglutaryl-CoA + 2 NADH + 2 H+ (R02081, EC 1.1.1.88). Catalysed by hydroxymethylglutaryl-CoA reductase: L21SP2_2960.
  trans,trans-Farnesyl diphosphate => di-trans,poly-cis-Undecaprenyl diphosphate. trans,trans-Farnesyl diphosphate + 8 Isopentenyl diphosphate <=> di-trans,poly-cis-Undecaprenyl diphosphate + 8 Diphosphate (R06447, EC 2.5.1.31). Catalysed by undecaprenyl diphosphate synthase: L21SP2_1326, L21SP2_3389.
  trans,trans-Farnesyl diphosphate => all-trans-Octaprenyl diphosphate. trans,trans-Farnesyl diphosphate + 5 Isopentenyl diphosphate <=> all-trans-Octaprenyl diphosphate + 5 Diphosphate (R09248, EC 2.5.1.90). Catalysed by octaprenyl-diphosphate synthase: L21SP2_3471.
